A KEGG organism pathway
Organism: Enhydra lutris kenyoni (northern sea otter) (Eukaryotes > Animals > Mammals > Carnivora)
Projected from a reference pathway through KEGG orthologs, so not all of it need apply to this organism.

Reactions
- L-Selenocysteine => L-Alanine + Hydrogen selenide. L-Selenocysteine + Reduced acceptor <=> Hydrogen selenide + L-Alanine + Acceptor (R03599, EC 4.4.1.16). Catalysed by selenocysteine lyase: 111141678.
- Hydrogen selenide => Selenophosphoric acid. ATP + Hydrogen selenide + H2O <=> AMP + Selenophosphoric acid + Orthophosphate (R03595, EC 2.7.9.3). Catalysed by selenide, water dikinase: SEPHS1 (111155504), SEPHS2 (111162257).
- O-Phosphoseryl-tRNA(Sec) + Selenophosphoric acid => L-Selenocysteinyl-tRNA(Sec). O-Phosphoseryl-tRNA(Sec) + Selenophosphoric acid + H2O <=> L-Selenocysteinyl-tRNA(Sec) + 2 Orthophosphate (R08224, EC 2.9.1.2). Catalysed by O-phospho-L-seryl-tRNASec:L-selenocysteinyl-tRNA synthase: 111148868, 111149021.
- Selenate => Adenylyl selenate. ATP + Selenate <=> Diphosphate + Adenylyl selenate (R04929, EC 2.7.7.4). Catalysed by 3'-phosphoadenosine 5'-phosphosulfate synthase: 111144951, 111153873.
- Se-Methyl-L-selenocysteine => Methaneselenol. Se-Methyl-L-selenocysteine + H2O <=> Pyruvate + Ammonia + Methaneselenol (R09366, EC 4.4.1.1, 4.4.1.13). Catalysed by kynurenine---oxoglutarate transaminase / cysteine-S-conjugate beta-lyase / glutamine---phenylpyruvate transaminase: 111143247, 111145541; cystathionine gamma-lyase: 111143199.
- Se-Methyl-L-selenocysteine => Methylselenopyruvate. Se-Methyl-L-selenocysteine + 4-Methylthio-2-oxobutanoic acid <=> Methylselenopyruvate + L-Methionine (R09373, EC 2.6.1.-). Catalysed by kynurenine---oxoglutarate transaminase / cysteine-S-conjugate beta-lyase / glutamine---phenylpyruvate transaminase: 111143247, 111145541.
- L-Selenocystathionine => Selenohomocysteine. L-Selenocystathionine + H2O <=> Selenohomocysteine + Ammonia + Pyruvate (R04941, EC 4.4.1.13). Catalysed by kynurenine---oxoglutarate transaminase / cysteine-S-conjugate beta-lyase / glutamine---phenylpyruvate transaminase: 111143247, 111145541.
- Selenohomocysteine => L-Selenomethionine. Selenohomocysteine + 5-Methyltetrahydropteroyltri-L-glutamate <=> L-Selenomethionine + Tetrahydropteroyltri-L-glutamate (R09365, EC 2.1.1.13). Catalysed by 5-methyltetrahydrofolate--homocysteine methyltransferase: 111144793.
- L-Selenomethionine => Methaneselenol. L-Selenomethionine + H2O <=> Methaneselenol + Ammonia + 2-Oxobutanoate (R04770, EC 4.4.1.1). Catalysed by cystathionine gamma-lyase: 111143199.
- L-Selenomethionine => Selenomethionyl-tRNA(Met). ATP + L-Selenomethionine + tRNA(Met) <=> AMP + Diphosphate + Selenomethionyl-tRNA(Met) (R04773, EC 6.1.1.10). Catalysed by methionyl-tRNA synthetase: 111141983, MARS1 (111160238).
- Selenite => Hydrogen selenide. Hydrogen selenide + 3 NADP+ + 3 H2O <=> Selenite + 3 NADPH + 5 H+ (R03596, EC 1.8.1.9). Catalysed by thioredoxin reductase (NADPH): 111142082, 111142575, 111159006.
- L-Seryl-tRNA(Sec) => O-Phosphoseryl-tRNA(Sec). L-Seryl-tRNA(Sec) + ATP <=> O-Phosphoseryl-tRNA(Sec) + ADP (R08223, EC 2.7.1.164). Catalysed by O-phosphoseryl-tRNA(Sec) kinase: 111145055.
- Methylselenic acid => Methaneselenol. 2 NADPH + 2 H+ + Methylselenic acid <=> 2 NADP+ + 2 H2O + Methaneselenol (R09372, EC 1.8.1.9). Catalysed by thioredoxin reductase (NADPH): 111142082, 111142575, 111159006.

The pathway described above: Selenocompound metabolism - Enhydra lutris kenyoni (northern sea otter)
KEGG pathway elk00450
Class: Metabolism > Metabolism of other amino acids
